Pathway: Butanoate metabolism - Thermoproteus uzoniensis
KEGG pathway tuz00650
Organism: Thermoproteus uzoniensis (Prokaryotes > Archaea > Thermoproteota > Thermoproteus)
Projected from a reference pathway through KEGG orthologs, so not all of it need apply to this organism.
Class: Metabolism > Carbohydrate metabolism

Reactions:
- Acetyl-CoA <=> Acetoacetyl-CoA. 2 Acetyl-CoA <=> CoA + Acetoacetyl-CoA (R00238, EC 2.3.1.9). Catalysed by acetyl-CoA C-acetyltransferase: TUZN_0209, TUZN_0210, TUZN_0403, TUZN_0941, TUZN_1175, TUZN_0696.
- Acetoacetyl-CoA + Acetyl-CoA => (S)-3-Hydroxy-3-methylglutaryl-CoA. (S)-3-Hydroxy-3-methylglutaryl-CoA + CoA <=> Acetyl-CoA + H2O + Acetoacetyl-CoA (R01978, EC 2.3.3.10). Catalysed by hydroxymethylglutaryl-CoA synthase: TUZN_1173.
- 4-Aminobutanoate <=> Succinate semialdehyde. 4-Aminobutanoate + 2-Oxoglutarate <=> Succinate semialdehyde + L-Glutamate (R01648, EC 2.6.1.19). Catalysed by 4-aminobutyrate aminotransferase: TUZN_0558.
- Succinate <=> Fumarate. Quinone + Succinate <=> Hydroquinone + Fumarate (R02164, EC 1.3.5.1). Catalysed by succinate dehydrogenase flavoprotein subunit: TUZN_0605, TUZN_0947; succinate dehydrogenase iron-sulfur subunit: TUZN_0606, TUZN_0946; succinate dehydrogenase cytochrome b subunit: TUZN_0607; succinate dehydrogenase subunit D: TUZN_0608.
- Pyruvate => (S)-2-Acetolactate. (S)-2-Acetolactate + CO2 <=> 2 Pyruvate (R00226, EC 2.2.1.6). Catalysed by acetolactate synthase I/II/III large subunit: TUZN_1296; acetolactate synthase II small subunit: TUZN_1297.
- Pyruvate => Acetyl-CoA. 2 Reduced ferredoxin + Acetyl-CoA + CO2 + 2 H+ <=> 2 Oxidized ferredoxin + Pyruvate + CoA (R01196, EC 1.2.7.1, 1.2.7.11). Catalysed by pyruvate ferredoxin oxidoreductase alpha subunit: TUZN_1450, TUZN_0993, TUZN_1721; pyruvate ferredoxin oxidoreductase beta subunit: TUZN_1451, TUZN_0992, TUZN_1720; pyruvate ferredoxin oxidoreductase delta subunit: TUZN_1722, TUZN_1449; pyruvate ferredoxin oxidoreductase gamma subunit: TUZN_1448, TUZN_1723; 2-oxoglutarate/2-oxoacid ferredoxin oxidoreductase subunit alpha: TUZN_0083, TUZN_1748; 2-oxoglutarate/2-oxoacid ferredoxin oxidoreductase subunit beta: TUZN_0084, TUZN_1749.
- Crotonoyl-CoA <=> (S)-3-Hydroxybutanoyl-CoA. (S)-3-Hydroxybutanoyl-CoA <=> Crotonoyl-CoA + H2O (R03026, EC 4.2.1.150). Catalysed by short-chain-enoyl-CoA hydratase: TUZN_2081.
- Vinylacetyl-CoA <=> Crotonoyl-CoA (R03031, EC 5.3.3.3). Catalysed by 4-hydroxybutyryl-CoA dehydratase / vinylacetyl-CoA-Delta-isomerase: TUZN_0949.
- 4-Hydroxybutyryl-CoA <=> Crotonoyl-CoA. 4-Hydroxybutyryl-CoA <=> Crotonoyl-CoA + H2O (R10782, EC 4.2.1.120). Catalysed by 4-hydroxybutyryl-CoA dehydratase / vinylacetyl-CoA-Delta-isomerase: TUZN_0949.
